A KEGG organism pathway
Organism: Paracoccus methylovorus (Prokaryotes > Bacteria > Alphaproteobacteria > Paracoccus)
Derived from the reference map by orthology, which does not show that the pathway is active here.

[Reactions]
* L-Tyrosine <=> 3-(4-Hydroxyphenyl)pyruvate. L-Tyrosine + 2-Oxoglutarate <=> 3-(4-Hydroxyphenyl)pyruvate + L-Glutamate (R00734, EC 2.6.1.1, 2.6.1.9). Catalysed by aspartate aminotransferase: JWJ88_03435; aspartate aminotransferase: JWJ88_02290; histidinol-phosphate aminotransferase: JWJ88_12370, JWJ88_02405, JWJ88_05310.
* Prephenate => 3-(4-Hydroxyphenyl)pyruvate. Prephenate + NAD+ <=> 3-(4-Hydroxyphenyl)pyruvate + CO2 + NADH + H+ (R01728, EC 1.3.1.12). Catalysed by cyclohexadieny/prephenate dehydrogenase: JWJ88_05305.

The pathway described above: Novobiocin biosynthesis - Paracoccus methylovorus
KEGG pathway pmeh00401
Class: Metabolism > Biosynthesis of other secondary metabolites
